Organism: Homo sapiens
Category: Metabolite Pathway / Metabolic

Summary:
6-Methylhenicosanoylcarnitine is an acylcarnitine. The general role of acylcarnitines is to transport acyl-groups, organic acids and fatty acids, from the cytoplasm into the mitochondria so that they can be broken down to produce energy. As part of this process, 6-methylhenicosanoic acid is first transported into the cell via the long-chain fatty acid transport protein 1 (FATP1). Once inside the cell it undergoes a reaction to form an acyl-CoA derivative called 6-methylhenicosanoyl-CoA. This reaction is facilitated by the long-chain fatty-acid CoA ligase 1 protein, which adds a CoA moiety to appropriate acyl groups. Many acyl-CoA groups will then further react with other zwitterionic compounds such as carnitine (to form acylcarnitines) and amino acids (to form acyl amides). The carnitine needed to form acylcarnitines inside the cell is transported into the cell by the organic cation/carnitine transporter 2. In forming an acylcarnitine derivative, 6-methylhenicosanoyl-CoA reacts with L-carnitine to form 6-methylhenicosanoylcarnitine. This reaction is catalyzed by carnitine O-palmitoyltransferase. This enzyme resides in the mitochondrial outer membrane. While this reaction takes place, the 6-methylhenicosanoylcarnitine is moved into the mitochondrial intermembrane space. Following the reaction, the newly synthesized acylcarnitine is transported into the mitochondrial matrix by a mitochondrial carnitine/acylcarnitine carrier protein found in the mitochondrial inner membrane. Once in the matrix, 6-methylhenicosanoylcarnitine can react with the carnitine O-palmitoyltransferase 2 enzyme found in the mitochondrial inner membrane to once again form 6-methylhenicosanoyl-CoA and L-carnitine. 6-Methylhenicosanoyl-CoA then enters into the mitochondrial beta-oxidation pathway to form aceytl-CoA. Acetyl-CoA can go on to enter the TCA cycle, or it can react with L-carnitine to form L-acetylcarnitine in a reaction catalyzed by Carnitine O-acetyltransferase. This reaction can occur in both directions, and L-acetylcarnitine and CoA can react to form acetyl-CoA and L-carnitine in certain circumstances. Finally, acetyl-CoA in the cytosol can be catalyzed by acetyl-CoA carboxylase 1 to form malonyl-CoA, which inhibits the action of carnitine O-palmitoyltransferase 1, thereby preventing 6-methylhenicosanoylcarnitine from forming and thereby preventing it from being transported into the mitochondria.

Reactions among these elements:
1. Malonyl-CoA => Acetyl-CoA + Carbon dioxide; enzyme: Malonyl-CoA decarboxylase, mitochondrial (MLYCD)
2. Acetyl-CoA + L-Carnitine <=> L-Acetylcarnitine + Coenzyme A; enzyme: Carnitine O-acetyltransferase (CRAT)
3. L-Acetylcarnitine + L-Carnitine => Acetyl-CoA + Coenzyme A; enzyme: Carnitine O-acetyltransferase (CRAT)
4. Acetyl-CoA => Malonyl-CoA; enzyme: Acetyl-CoA carboxylase 1 (ACACA)

Proteins:
Carnitine O-palmitoyltransferase 1, liver isoform (CPT1A, P50416); Long-chain fatty acid transport protein 1 (SLC27A1, Q6PCB7); Mitochondrial carnitine/acylcarnitine carrier protein (SLC25A20, O43772); Long-chain-fatty-acid--CoA ligase 1 (ACSL1, P33121); Acetyl-CoA carboxylase 1 (ACACA, Q13085); Malonyl-CoA decarboxylase, mitochondrial (MLYCD, O95822); Carnitine O-palmitoyltransferase 2, mitochondrial (CPT2, P23786); Carnitine O-acetyltransferase (CRAT, P43155); Transporter

Genes in the diagram:
SLC22A5

Compounds and other labels in the diagram:
Acetyl-CoA; Adenosine monophosphate; Adenosine triphosphate; Biotin; Carbon dioxide; Coenzyme A; Fatty Acids; L-Acetylcarnitine; L-Carnitine; Magnesium; Malonyl-CoA; Manganese; Pyrophosphate

References:
PMID 1607358, PMID 8584017, PMID 14702039, PMID 12189492, PMID 7892212

Pathway: Acylcarnitine 6-Methylhenicosanoylcarnitine (SMP0123732, PW125188)